L-serine biosynthesis in Cellulomonas xylanilytica

Class: Amino-acid biosynthesis. Proteins placed by automatic annotation (unreviewed entries).

Sub-pathway: L-serine from 3-phospho-D-glycerate
Step 1 of 3: phosphoglycerate dehydrogenase (EC 1.1.1.95); 2-oxoglutarate reductase (EC 1.1.1.399). Genes: serA (CXY01_11620, A0A510V161)
  (2R)-3-phosphoglycerate + NAD(+) = 3-phosphooxypyruvate + NADH + H(+) [RHEA:12641]
  (R)-2-hydroxyglutarate + NAD(+) = 2-oxoglutarate + NADH + H(+) [RHEA:49612]
Step 2 of 3: phosphoserine transaminase (EC 2.6.1.52). Genes: serC (CXY01_19940, A0A510V3M0)
  O-phospho-L-serine + 2-oxoglutarate = 3-phosphooxypyruvate + L-glutamate [RHEA:14329]
  4-(phosphooxy)-L-threonine + 2-oxoglutarate = (R)-3-hydroxy-2-oxo-4-phosphooxybutanoate + L-glutamate [RHEA:16573]
Step 3 of 3: phosphoserine phosphatase (EC 3.1.3.3). Genes: CXY01_17250 (A0A510V7T6)
  O-phospho-D-serine + H2O = D-serine + phosphate [RHEA:24873]
  O-phospho-L-serine + H2O = L-serine + phosphate [RHEA:21208]
